Organism: Mus musculus

Reactions catalysed
Succinyl-CoA + Phosphate + Guanosine diphosphate <=> Succinic acid + Coenzyme A + Guanosine triphosphate

Subunits
ATP-citrate synthase (Acly, UniProt Q91V92), EC 2.3.3.8. ATP-citrate synthase is the primary enzyme responsible for the synthesis of cytosolic acetyl-CoA in many tissues. Has a central role in de novo lipid synthesis. In nervous tissue it may be involved in the biosynthesis of acetylcholine (By similarity).
Succinate--CoA ligase [ADP-forming] subunit beta, mitochondrial (Sucla2, UniProt Q9Z2I9), EC 6.2.1.5. ATP-specific succinyl-CoA synthetase functions in the citric acid cycle (TCA), coupling the hydrolysis of succinyl-CoA to the synthesis of ATP and thus represents the only step of substrate-level phosphorylation in the TCA. The beta subunit provides nucleotide specificity of the enzyme and binds the substrate succinate, while the binding sites for coenzyme A and phosphate are found in the alpha subunit.

Enzyme or complex: Succinyl-CoA ligase